Organism: Lepidothrix coronata. Proteins placed by automatic annotation (unreviewed entries).

Sub-pathway: L-homocysteine from S-adenosyl-L-homocysteine
Step 1 of 1: adenosylhomocysteinase (EC 3.13.2.1). Genes: AHCYL1 (A0A6J0HQT1), AHCY (A0A6J0J147)
  S-adenosyl-L-homocysteine + H2O = L-homocysteine + adenosine [RHEA:21708]

Pathway: L-homocysteine biosynthesis (amino-acid biosynthesis) in Lepidothrix coronata.
